# RNA processing > RNA modification > pseudouridylation > tRNA pseudouridine synthase (Pus10)

Organism: Digitaria exilis
Source: MapMan bin assignment (PLAZA 5.0)

Genes assigned to this bin (2):
- Dexi7A01G0015470
- Dexi7B01G0016200

Identifier: 16.5.3.5
Parent bin: RNA processing > RNA modification > pseudouridylation
